Organism: Pheucticus melanocephalus. Proteins placed by automatic annotation (unreviewed entries).

Member: long-chain-acyl-CoA dehydrogenase (EC 1.3.8.8). Genes: Acadl (PHEMEL_R01762, A0A7K7DDT6)
  hexanoyl-CoA + oxidized [electron-transfer flavoprotein] + H(+) = (2E)-hexenoyl-CoA + reduced [electron-transfer flavoprotein] [RHEA:43464]
  tetradecanoyl-CoA + oxidized [electron-transfer flavoprotein] + H(+) = (2E)-tetradecenoyl-CoA + reduced [electron-transfer flavoprotein] [RHEA:47316]
  oxidized [electron-transfer flavoprotein] + hexadecanoyl-CoA + H(+) = (2E)-hexadecenoyl-CoA + reduced [electron-transfer flavoprotein] [RHEA:43448]
  dodecanoyl-CoA + oxidized [electron-transfer flavoprotein] + H(+) = (2E)-dodecenoyl-CoA + reduced [electron-transfer flavoprotein] [RHEA:47296]
  decanoyl-CoA + oxidized [electron-transfer flavoprotein] + H(+) = (2E)-decenoyl-CoA + reduced [electron-transfer flavoprotein] [RHEA:48176]
  octanoyl-CoA + oxidized [electron-transfer flavoprotein] + H(+) = (2E)-octenoyl-CoA + reduced [electron-transfer flavoprotein] [RHEA:48180]
  octadecanoyl-CoA + oxidized [electron-transfer flavoprotein] + H(+) = (2E)-octadecenoyl-CoA + reduced [electron-transfer flavoprotein] [RHEA:47240]
  a long-chain 2,3-saturated fatty acyl-CoA + oxidized [electron-transfer flavoprotein] + H(+) = a long-chain (2E)-enoyl-CoA + reduced [electron-transfer flavoprotein] [RHEA:17721]
  oxidized [electron-transfer flavoprotein] + (9Z)-octadecenoyl-CoA + H(+) = (2E,9Z)-octadecadienoyl-CoA + reduced [electron-transfer flavoprotein] [RHEA:47300]
  eicosanoyl-CoA + oxidized [electron-transfer flavoprotein] + H(+) = (2E)-eicosenoyl-CoA + reduced [electron-transfer flavoprotein] [RHEA:47236]
  (5Z)-tetradecenoyl-CoA + oxidized [electron-transfer flavoprotein] + H(+) = (2E,5Z)-tetradecadienoyl-CoA + reduced [electron-transfer flavoprotein] [RHEA:47448]
  docosanoyl-CoA + oxidized [electron-transfer flavoprotein] + H(+) = (2E)-docosenoyl-CoA + reduced [electron-transfer flavoprotein] [RHEA:47228]
  tetracosanoyl-CoA + oxidized [electron-transfer flavoprotein] + H(+) = (2E)-tetracosenoyl-CoA + reduced [electron-transfer flavoprotein] [RHEA:47232]

Pathway: mitochondrial fatty acid beta-oxidation (lipid metabolism) in Pheucticus melanocephalus.
